Organism: Mesorhizobium sanjuanii. Proteins placed by automatic annotation (unreviewed entries).

Sub-pathway: dinitrogen from nitrate
Step 2 of 4: nitrite reductase (NO-forming) (EC 1.7.2.1). Genes: nirK (CN311_00385, A0A2A6FMX4)
  nitric oxide + Fe(III)-[cytochrome c] + H2O = Fe(II)-[cytochrome c] + nitrite + 2 H(+) [RHEA:15233]

Pathway: nitrate reduction (denitrification) (nitrogen metabolism) in Mesorhizobium sanjuanii.
